Organism: Formicincola oecophyllae F3b2, genome GCF_006542395.2 (Alphaproteobacteria); 3 of 5 orthologous groups of one pathway present.

- XapA, Purine nucleoside phosphorylase (COG0005; EC 2.4.2.1): E3E12_RS06835 (WP_141443636.1, 302 aa)
- Apt, Adenine/guanine phosphoribosyltransferases (COG0503; EC 2.4.2.7): E3E12_RS02855 (WP_141442961.1, 182 aa)
- Hpt1, Hypoxanthine phosphoribosyltransferase (COG2236; EC  2.4.2.8;EC 2.4.2.22): E3E12_RS01090 (WP_141442662.1, 179 aa)
Not found in this genome: DeoD (COG0813), HptA (COG0634)

Pathway or system: Purine salvage.
